Sulfur metabolism in Corynebacterium doosanense CAU 212 DSM 45436
Subsystem of EMBL GEMs Corynebacterium doosanense CAU 212 DSM 45436, a genome-scale metabolic model of Corynebacterium doosanense CAU 212 DSM 45436. It holds 5 reactions and 4 genes.
The model file names no subsystems; reactions are grouped by the subsystem or pathway that their identifiers have in BiGG, VMH, KEGG or MetaCyc, so a group may be only a fragment of its pathway.

1. FMNH2 dependent monooxygenase (FDMOtau)
   Reduced FMN + O2 + Taurine → Aminoacetaldehyde + FMN + H+ + H2O + Sulfite  (cytosol)
   Genes: WP_018022367.1

2. Aminoacetaldehyde oxidation (ALDD31)
   Aminoacetaldehyde + H2O + NAD+ → Glycine + 2 H+ + NADH  (cytosol)
   Genes: WP_018022115.1

3. MSHAMID
   H2O + Bimane conjugated mycothiol (mtb) → 1D-myo-inositol 2-deoxy-D-glucopyranoside + Acetyl-cystine-bimane  (cytosol)
   Genes: WP_038573670.1

4. Mycothiol synthase (MSHS)
   Acetyl-CoA + Cys-1D-myo-inositol 2-deoxy-D-glucopyranoside → CoA + Mycothiol (reduced)  (cytosol)
   Genes: WP_018022732.1

5. PAPSSH, EC 3.6.2.2
   H2O + 3'-Phosphoadenylyl sulfate → 2 H+ + Adenosine 3',5'-bisphosphate + Sulfate  (cytosol)

Genes: WP_018022115.1, WP_018022367.1, WP_038573670.1, WP_018022732.1